Pyridoxine 5'-phosphate biosynthesis in Shewanella aestuarii

Class: Cofactor biosynthesis. Proteins placed by automatic annotation (unreviewed entries).

Sub-pathway: pyridoxine 5'-phosphate from D-erythrose 4-phosphate
Step 1 of 5: erythrose-4-phosphate dehydrogenase (EC 1.2.1.72). Genes: epd (HBH39_14430, A0A6G9QM24)
  D-erythrose 4-phosphate + NAD(+) + H2O = 4-phospho-D-erythronate + NADH + 2 H(+) [RHEA:12056]
Step 2 of 5: 4-phosphoerythronate dehydrogenase (EC 1.1.1.290). Genes: pdxB (HBH39_06315, A0A6G9QJA8)
  4-phospho-D-erythronate + NAD(+) = (R)-3-hydroxy-2-oxo-4-phosphooxybutanoate + NADH + H(+) [RHEA:18829]
Step 3 of 5: phosphoserine transaminase (EC 2.6.1.52). Genes: serC (HBH39_09115, A0A6G9QLB8)
  4-(phosphooxy)-L-threonine + 2-oxoglutarate = (R)-3-hydroxy-2-oxo-4-phosphooxybutanoate + L-glutamate [RHEA:16573]
  O-phospho-L-serine + 2-oxoglutarate = 3-phosphooxypyruvate + L-glutamate [RHEA:14329]
Step 4 of 5: 4-hydroxythreonine-4-phosphate dehydrogenase (EC 1.1.1.262). Genes: pdxA (HBH39_03915, A0A6G9QPY4)
  4-(phosphooxy)-L-threonine + NAD(+) = 3-amino-2-oxopropyl phosphate + CO2 + NADH [RHEA:32275]
Step 5 of 5: pyridoxine 5'-phosphate synthase (EC 2.6.99.2). Genes: pdxJ (HBH39_12685, A0A6G9QME3)
  3-amino-2-oxopropyl phosphate + 1-deoxy-D-xylulose 5-phosphate = pyridoxine 5'-phosphate + phosphate + 2 H2O + H(+) [RHEA:15265]
